Calvin cycle in Malus baccata

Class: Carbohydrate biosynthesis. Proteins placed by automatic annotation (unreviewed entries).

Member: phosphoribulokinase (EC 2.7.1.19). Genes: C1H46_031962 (A0A540L7N6), C1H46_015536 (A0A540MJC5)
  D-ribulose 5-phosphate + ATP = D-ribulose 1,5-bisphosphate + ADP + H(+) [RHEA:19365]
